Glycerol degradation via glycerol kinase pathway in Pseudokineococcus marinus

Class: Polyol metabolism. Proteins placed by automatic annotation (unreviewed entries).

Sub-pathway: sn-glycerol 3-phosphate from glycerol
Step 1 of 1: glycerol kinase (EC 2.7.1.30). Genes: glpK (HLB09_05040, A0A849BM73)
  glycerol + ATP = sn-glycerol 3-phosphate + ADP + H(+) [RHEA:21644]
